Glycerolipid metabolism in Tropilaelaps mercedesae

Class: Lipid metabolism. Proteins placed by automatic annotation (unreviewed entries).

Member: diacylglycerol kinase (ATP) (EC 2.7.1.107); ceramide kinase (EC 2.7.1.138); acylglycerol kinase (EC 2.7.1.94). Genes: BIW11_02134 (A0A1V9X301)
  a 1,2-diacyl-sn-glycerol + ATP = a 1,2-diacyl-sn-glycero-3-phosphate + ADP + H(+) [RHEA:10272]
  1,2-di-(9Z-octadecenoyl)-sn-glycerol + ATP = 1,2-di-(9Z-octadecenoyl)-sn-glycero-3-phosphate + ADP + H(+) [RHEA:40327]
  1-hexadecanoyl-sn-glycerol + ATP = 1-hexadecanoyl-sn-glycero-3-phosphate + ADP + H(+) [RHEA:43308]
  N-(hexanoyl)sphing-4-enine + ATP = N-hexanoylsphing-4-enine 1-phosphate + ADP + H(+) [RHEA:43312]
  2-(5Z,8Z,11Z,14Z-eicosatetraenoyl)-glycerol + ATP = 2-(5Z,8Z,11Z,14Z-eicosatetraenoyl)-sn-glycero-3-phosphate + ADP + H(+) [RHEA:43316]
  an N-acylsphing-4-enine + ATP = an N-acylsphing-4-enine 1-phosphate + ADP + H(+) [RHEA:17929]
  1-(9Z-octadecenoyl)-sn-glycerol + ATP = 1-(9Z-octadecenoyl)-sn-glycero-3-phosphate + ADP + H(+) [RHEA:41079]
  a monoacylglycerol + ATP = a monoacyl-sn-glycero-3-phosphate + ADP + H(+) [RHEA:19293]
  a 2-acylglycerol + ATP = a 2-acyl-sn-glycerol 3-phosphate + ADP + H(+) [RHEA:39847]
  a 1-acyl-sn-glycerol + ATP = a 1-acyl-sn-glycero-3-phosphate + ADP + H(+) [RHEA:33747]
  1-(5Z,8Z,11Z,14Z-eicosatetraenoyl)-sn-glycerol + ATP = 1-(5Z,8Z,11Z,14Z-eicosatetraenoyl)-sn-glycero-3-phosphate + ADP + H(+) [RHEA:43328]
